# Virion - Hepatitis viruses - Harpia harpyja (harpy eagle)
KEGG pathway hhar03272
Organism: Harpia harpyja (harpy eagle) (Eukaryotes > Animals > Birds > Accipitriformes)
Projected from a reference pathway through KEGG orthologs, so not all of it need apply to this organism.
Only part of this genome's gene assignments is listed here.
Class: Genetic Information Processing > Information processing in viruses

[Genes]
  DPP4 (128143837): (RefSeq) dipeptidyl peptidase 4 [K01278; EC 3.4.14.5]
  EGFR (128145437): epidermal growth factor receptor [K04361; EC 2.7.10.1]
  CLDN34 (128135245): claudin [K06087]
  CLDN7 (128135982): claudin [K06087]
  128139072: claudin [K06087]
  CLDN25 (128140283): claudin [K06087]
  CLDN20 (128140596): claudin [K06087]
  CLDN10 (128141084): claudin [K06087]
  128144149: claudin [K06087]
  CLDN19 (128144557): claudin [K06087]
  128144952: claudin [K06087]
  128145003: claudin [K06087]
  CLDN14 (128145038): claudin [K06087]
  CLDN5 (128146237): claudin [K06087]
  CLDN12 (128148609): claudin [K06087]
  128149037: claudin [K06087]
  CLDN1 (128149312): claudin [K06087]
  CLDN18 (128149378): claudin [K06087]
  CLDN16 (128149457): claudin [K06087]
  128149480: claudin [K06087]
  128149481: claudin [K06087]
  CLDN11 (128149488): claudin [K06087]
  128149611: claudin [K06087]
  CLDN23 (128152497): claudin [K06087]
  128152551: claudin [K06087]
  CLDN2 (128153942): claudin [K06087]
  OCLN (128148193): occludin [K06088]
  HSPG2 (128144152): basement membrane-specific heparan sulfate proteoglycan core protein [K06255]
  CD9 (128143008): CD9 antigen [K06460]
  CD63 (128152126): CD63 antigen [K06497]
  CD81 (128153023): CD81 antigen [K06508]
  LAMP1 (128135166): lysosomal-associated membrane protein 1/2 [K06528]
  LAMP2 (128153665): lysosomal-associated membrane protein 1/2 [K06528]
  EPCAM (128150421): epithelial cell adhesion molecule [K06737]
  VPS4B (128138901): (RefSeq) vacuolar protein sorting-associated protein 4B [K12196]
  VPS4A (128146431): (RefSeq) vacuolar protein sorting-associated protein 4A isoform X1 [K12196]
  CHMP1A (128145376): charged multivesicular body protein 1 [K12197]
  CHMP1B (128153754): charged multivesicular body protein 1 [K12197]
  PDCD6IP (128144507): programmed cell death 6-interacting protein [K12200]
  LDLR (128146874): low-density lipoprotein receptor [K12473]
  SCARB1 (128145967): scavenger receptor class B, member 1 [K13885]
  SLC10A1 (128139642): solute carrier family 10 (sodium/bile acid cotransporter), member 1 [K14341]
  CHMP7 (128150403): charged multivesicular body protein 7 [K15053]
  IST1 (128146229): vacuolar protein sorting-associated protein IST1 [K19476]
  TGOLN2 (128149932): trans-Golgi network integral membrane protein [K27870]
